Organism: Dinghuibacter silviterrae. Proteins placed by automatic annotation (unreviewed entries).

Sub-pathway: IMP from hypoxanthine
Step 1 of 1: hypoxanthine phosphoribosyltransferase (EC 2.4.2.8). Genes: EDB95_0182 (A0A4R8DP26)
  IMP + diphosphate = hypoxanthine + 5-phospho-alpha-D-ribose 1-diphosphate [RHEA:17973]
  GMP + diphosphate = guanine + 5-phospho-alpha-D-ribose 1-diphosphate [RHEA:25424]

Pathway: IMP biosynthesis via salvage pathway (purine metabolism) in Dinghuibacter silviterrae.
